One subsystem of EMBL GEMs Sphingomonas hankookensis CN3, a genome-scale metabolic model of Sphingomonas hankookensis CN3: 4 reactions and 7 genes.
The model file names no subsystems; reactions are grouped by the subsystem or pathway that their identifiers have in BiGG, VMH, KEGG or MetaCyc, so a group may be only a fragment of its pathway.

1. Methylglyoxal synthase, EC 4.2.3.3
   Dihydroxyacetone phosphate → Methylglyoxal + Phosphate  (cytosol)
   Genes: WP_066687794.1 (can also be spontaneous)

2. Aldose reductase (methylglyoxal), EC 1.1.1.-
   H+ + Methylglyoxal + NADPH → Acetol + NADP+  (cytosol)
   Genes: WP_066688092.1 or WP_066690724.1 or WP_066691684.1

3. Lactoylglutathione lyase, EC 4.4.1.5
   Reduced glutathione + Methylglyoxal → (R)-S-Lactoylglutathione  (cytosol)
   Genes: WP_066689697.1 or WP_066691957.1

4. Hydroxyacylglutathione hydrolase, EC 3.1.2.6
   H2O + (R)-S-Lactoylglutathione → Reduced glutathione + H+ + D-Lactate  (cytosol)
   Genes: WP_066689536.1

Genes: WP_066688092.1, WP_066690724.1, WP_066691684.1, WP_066689536.1, WP_066689697.1, WP_066691957.1, WP_066687794.1

Subsystem: Methylglyoxal Metabolism